Pathway: Fructose and mannose metabolism - Halobacterium sp. DL1
KEGG pathway hdl00051
Organism: Halobacterium sp. DL1 (Prokaryotes > Archaea > Methanobacteriota > Halobacterium)
Projected from a reference pathway through KEGG orthologs, so not all of it need apply to this organism.
Class: Metabolism > Carbohydrate metabolism

GDP-Man biosynthesis, Man => GDP-Man (module M01015, partly present)
(1) D-Mannose => D-Mannose 6-phosphate. Reaction R01326. No gene is listed for this step.
(2) D-Mannose 6-phosphate <=> D-Mannose 1-phosphate (R01818, EC 5.4.2.8). Catalysed by phosphomannomutase / phosphoglucomutase: HALDL1_16105.
(3) D-Mannose 1-phosphate => GDP-mannose. GTP + D-Mannose 1-phosphate <=> Diphosphate + GDP-mannose (R00885, EC 2.7.7.13). Catalysed by mannose-1-phosphate guanylyltransferase: HALDL1_15765.

Further reactions
- D-Fructose 1,6-bisphosphate => D-Fructose 6-phosphate. D-Fructose 1,6-bisphosphate + H2O <=> D-Fructose 6-phosphate + Orthophosphate (R00762, EC 3.1.3.11). Catalysed by fructose-1,6-bisphosphatase I: HALDL1_07600.
- D-Fructose 1,6-bisphosphate <=> D-Glyceraldehyde 3-phosphate. D-Fructose 1,6-bisphosphate <=> Glycerone phosphate + D-Glyceraldehyde 3-phosphate (R01068, EC 4.1.2.13). Catalysed by fructose-bisphosphate aldolase, class I: HALDL1_07595; fructose-bisphosphate aldolase / 2-amino-3,7-dideoxy-D-threo-hept-6-ulosonate synthase: HALDL1_05725.
- D-Glyceraldehyde 3-phosphate <=> Glycerone phosphate (R01015, EC 5.3.1.1). Catalysed by triosephosphate isomerase (TIM): HALDL1_11180.
- D-Fructose 1-phosphate <=> Glycerone phosphate + D-Glyceraldehyde (R02568, EC 4.1.2.13). Catalysed by fructose-bisphosphate aldolase, class I: HALDL1_07595; fructose-bisphosphate aldolase / 2-amino-3,7-dideoxy-D-threo-hept-6-ulosonate synthase: HALDL1_05725.
